Protein modification > phosphorylation > protein kinase (NEK)
Coffea canephora, MapMan bin assignment (PLAZA 5.0)

Identifier: 18.4.14
Parent bin: Protein modification > phosphorylation

Genes assigned to this bin (5):
- Cc01_g04480
- Cc01_g08550
- Cc01_g19120
- Cc06_g16510
- Cc02_g31860
